Fatty acid beta-oxidation in Cercocebus atys

Class: Lipid metabolism. Proteins placed by automatic annotation (unreviewed entries).

Member: carnitine O-palmitoyltransferase (EC 2.3.1.21). Genes: ENSCATG00000015860.1 (A0A2K5KVP0), ENSCATG00000035816.1 (A0A2K5MHE4)
  (R)-carnitine + hexadecanoyl-CoA = O-hexadecanoyl-(R)-carnitine + CoA [RHEA:12661]
Member: carnitine O-palmitoyltransferase (EC 2.3.1.21); carnitine O-octanoyltransferase (EC 2.3.1.137). Genes: ENSCATG00000043875.1 (A0A2K5NYK8)
  (R)-carnitine + hexadecanoyl-CoA = O-hexadecanoyl-(R)-carnitine + CoA [RHEA:12661]
  octanoyl-CoA + (R)-carnitine = O-octanoyl-(R)-carnitine + CoA [RHEA:17177]
  4,8-dimethylnonanoyl-CoA + (R)-carnitine = O-4,8-dimethylnonanoyl-(R)-carnitine + CoA [RHEA:44860]
  decanoyl-CoA + (R)-carnitine = O-decanoyl-(R)-carnitine + CoA [RHEA:44828]
  (R)-carnitine + octadecanoyl-CoA = O-octadecanoyl-(R)-carnitine + CoA [RHEA:44840]
  tetradecanoyl-CoA + (R)-carnitine = O-tetradecanoyl-(R)-carnitine + CoA [RHEA:44832]
  (R)-carnitine + (9Z)-octadecenoyl-CoA = O-(9Z)-octadecenoyl-(R)-carnitine + CoA [RHEA:44856]
  dodecanoyl-CoA + (R)-carnitine = O-dodecanoyl-R-carnitine + CoA [RHEA:40279]
  (9Z)-tetradecenoyl-CoA + (R)-carnitine = O-(9Z)-tetradecenoyl-(R)-carnitine + CoA [RHEA:44848]
  (5Z)-tetradecenoyl-CoA + (R)-carnitine = O-(5Z)-tetradecenoyl-(R)-carnitine + CoA [RHEA:44852]
  eicosanoyl-CoA + (R)-carnitine = O-eicosanoyl-(R)-carnitine + CoA [RHEA:44844]
Member: enoyl-CoA hydratase (EC 4.2.1.17); long-chain-3-hydroxyacyl-CoA dehydrogenase (EC 1.1.1.211). Genes: ENSCATG00000030823.1 (A0A2K5LKR5)
  a (3S)-3-hydroxyacyl-CoA = a (2E)-enoyl-CoA + H2O [RHEA:16105]
  a 4-saturated-(3S)-3-hydroxyacyl-CoA = a (3E)-enoyl-CoA + H2O [RHEA:20724]
  (3S)-hydroxyhexadecanoyl-CoA + NAD(+) = 3-oxohexadecanoyl-CoA + NADH + H(+) [RHEA:31159]
  (3S)-hydroxydecanoyl-CoA + NAD(+) = 3-oxodecanoyl-CoA + NADH + H(+) [RHEA:31187]
  (3S)-hydroxyhexadecanoyl-CoA = (2E)-hexadecenoyl-CoA + H2O [RHEA:31163]
  (3S)-hydroxyoctanoyl-CoA + NAD(+) = 3-oxooctanoyl-CoA + NADH + H(+) [RHEA:31195]
  (3S)-hydroxytetradecanoyl-CoA + NAD(+) = 3-oxotetradecanoyl-CoA + NADH + H(+) [RHEA:31167]
  (3S)-3-hydroxydodecanoyl-CoA = (2E)-dodecenoyl-CoA + H2O [RHEA:31075]
  (3S)-3-hydroxydodecanoyl-CoA + NAD(+) = 3-oxododecanoyl-CoA + NADH + H(+) [RHEA:31179]
  (3S)-hydroxyoctanoyl-CoA = (2E)-octenoyl-CoA + H2O [RHEA:31199]
  1'-[1,2-di-(9Z,12Z-octadecadienoyl)-sn-glycero-3-phospho]-3'-[1-(9Z,12Z-octadecadienoyl)-sn-glycero-3-phospho]-glycerol + (9Z)-octadecenoyl-CoA = 1'-[1,2-di-(9Z,12Z-octadecadienoyl)-sn-glycero-3-phospho]-3'-[1-(9Z,12Z-octadecadienoyl)-2-(9Z-octadecenoyl)-sn-glycero-3-phospho]-glycerol + CoA [RHEA:43676]
  a long-chain (3S)-3-hydroxy fatty acyl-CoA + NAD(+) = a long-chain 3-oxo-fatty acyl-CoA + NADH + H(+) [RHEA:52656]
  1'-[1,2-di-(9Z,12Z-octadecadienoyl)-sn-glycero-3-phospho]-3'-[1-(9Z,12Z-octadecadienoyl)-sn-glycero-3-phospho]-glycerol + (9Z,12Z)-octadecadienoyl-CoA = 1',3'-bis-[1,2-di-(9Z,12Z-octadecadienoyl)-sn-glycero-3-phospho]-glycerol + CoA [RHEA:43672]
  1'-[1,2-di-(9Z,12Z-octadecadienoyl)-sn-glycero-3-phospho]-3'-[1-(9Z,12Z-octadecadienoyl)-sn-glycero-3-phospho]-glycerol + hexadecanoyl-CoA = 1'-[1,2-di-(9Z,12Z-octadecadienoyl)-sn-glycero-3-phospho]-3'-[1-(9Z,12Z-octadecadienoyl)-2-hexadecanoyl-sn-glycero-3-phospho]-glycerol + CoA [RHEA:43680]
Member: enoyl-CoA hydratase (EC 4.2.1.17); long-chain-3-hydroxyacyl-CoA dehydrogenase (EC 1.1.1.211). Genes: ENSCATG00000030823.1 (A0A2K5LKM8)
  a (3S)-3-hydroxyacyl-CoA = a (2E)-enoyl-CoA + H2O [RHEA:16105]
  a 4-saturated-(3S)-3-hydroxyacyl-CoA = a (3E)-enoyl-CoA + H2O [RHEA:20724]
  (3S)-hydroxyhexadecanoyl-CoA + NAD(+) = 3-oxohexadecanoyl-CoA + NADH + H(+) [RHEA:31159]
  (3S)-hydroxydecanoyl-CoA + NAD(+) = 3-oxodecanoyl-CoA + NADH + H(+) [RHEA:31187]
  (3S)-hydroxyoctanoyl-CoA + NAD(+) = 3-oxooctanoyl-CoA + NADH + H(+) [RHEA:31195]
  (3S)-hydroxyhexadecanoyl-CoA = (2E)-hexadecenoyl-CoA + H2O [RHEA:31163]
  (3S)-3-hydroxydodecanoyl-CoA + NAD(+) = 3-oxododecanoyl-CoA + NADH + H(+) [RHEA:31179]
  (3S)-3-hydroxydodecanoyl-CoA = (2E)-dodecenoyl-CoA + H2O [RHEA:31075]
  (3S)-hydroxytetradecanoyl-CoA + NAD(+) = 3-oxotetradecanoyl-CoA + NADH + H(+) [RHEA:31167]
  (3S)-hydroxyoctanoyl-CoA = (2E)-octenoyl-CoA + H2O [RHEA:31199]
  1'-[1,2-di-(9Z,12Z-octadecadienoyl)-sn-glycero-3-phospho]-3'-[1-(9Z,12Z-octadecadienoyl)-sn-glycero-3-phospho]-glycerol + (9Z,12Z)-octadecadienoyl-CoA = 1',3'-bis-[1,2-di-(9Z,12Z-octadecadienoyl)-sn-glycero-3-phospho]-glycerol + CoA [RHEA:43672]
  a long-chain (3S)-3-hydroxy fatty acyl-CoA + NAD(+) = a long-chain 3-oxo-fatty acyl-CoA + NADH + H(+) [RHEA:52656]
  1'-[1,2-di-(9Z,12Z-octadecadienoyl)-sn-glycero-3-phospho]-3'-[1-(9Z,12Z-octadecadienoyl)-sn-glycero-3-phospho]-glycerol + (9Z)-octadecenoyl-CoA = 1'-[1,2-di-(9Z,12Z-octadecadienoyl)-sn-glycero-3-phospho]-3'-[1-(9Z,12Z-octadecadienoyl)-2-(9Z-octadecenoyl)-sn-glycero-3-phospho]-glycerol + CoA [RHEA:43676]
  1'-[1,2-di-(9Z,12Z-octadecadienoyl)-sn-glycero-3-phospho]-3'-[1-(9Z,12Z-octadecadienoyl)-sn-glycero-3-phospho]-glycerol + hexadecanoyl-CoA = 1'-[1,2-di-(9Z,12Z-octadecadienoyl)-sn-glycero-3-phospho]-3'-[1-(9Z,12Z-octadecadienoyl)-2-hexadecanoyl-sn-glycero-3-phospho]-glycerol + CoA [RHEA:43680]
Member: enoyl-CoA hydratase (EC 4.2.1.17); 3-hydroxyacyl-CoA dehydrogenase (EC 1.1.1.35); Delta(3)-Delta(2)-enoyl-CoA isomerase (EC 5.3.3.8). Genes: ENSCATG00000026843.1 (A0A2K5L7B2)
  a (3S)-3-hydroxyacyl-CoA = a (2E)-enoyl-CoA + H2O [RHEA:16105]
  a (3S)-3-hydroxyacyl-CoA + NAD(+) = a 3-oxoacyl-CoA + NADH + H(+) [RHEA:22432]
  a 4-saturated-(3S)-3-hydroxyacyl-CoA = a (3E)-enoyl-CoA + H2O [RHEA:20724]
  a (3E)-enoyl-CoA = a 4-saturated (2E)-enoyl-CoA [RHEA:45228]
  a (3Z)-enoyl-CoA = a 4-saturated (2E)-enoyl-CoA [RHEA:45900]
  (3S)-hydroxyhexadecanoyl-CoA + NAD(+) = 3-oxohexadecanoyl-CoA + NADH + H(+) [RHEA:31159]
  (3S)-hydroxyhexanoyl-CoA = (2E)-hexenoyl-CoA + H2O [RHEA:30547]
  (3S)-hydroxydecanoyl-CoA = (2E)-decenoyl-CoA + H2O [RHEA:31191]
  (3S)-hydroxydecanoyl-CoA + NAD(+) = 3-oxodecanoyl-CoA + NADH + H(+) [RHEA:31187]
  (3E)-decenoyl-CoA = (2E)-decenoyl-CoA [RHEA:45752]
  (3E)-hexenoyl-CoA = (2E)-hexenoyl-CoA [RHEA:45736]
  (3S)-hydroxyhexadecanoyl-CoA = (2E)-hexadecenoyl-CoA + H2O [RHEA:31163]
  (3E,5Z)-octadienoyl-CoA = (2E,5Z)-octadienoyl-CoA [RHEA:49932]
  (3Z)-hexenoyl-CoA = (2E)-hexenoyl-CoA [RHEA:45748]
  (3E,5Z)-tetradecadienoyl-CoA = (2E,5Z)-tetradecadienoyl-CoA [RHEA:47464]
  (2S,3S)-3-hydroxy-2-methylbutanoyl-CoA = (2E)-2-methylbut-2-enoyl-CoA + H2O [RHEA:31119]
  (3S)-hydroxyhexadecanedioyl-CoA + NAD(+) = 3-oxohexadecanedioyl-CoA + NADH + H(+) [RHEA:40267]
  (2E)-hexadecenedioyl-CoA + H2O = (3S)-hydroxyhexadecanedioyl-CoA [RHEA:40259]
Member: carnitine O-octanoyltransferase (EC 2.3.1.137). Genes: ENSCATG00000031503.1 (A0A2K5LQ38)
  octanoyl-CoA + (R)-carnitine = O-octanoyl-(R)-carnitine + CoA [RHEA:17177]
  4,8-dimethylnonanoyl-CoA + (R)-carnitine = O-4,8-dimethylnonanoyl-(R)-carnitine + CoA [RHEA:44860]
Member: palmitoyl-protein hydrolase (EC 3.1.2.22). Genes: ENSCATG00000039916.1 (A0A2K5N8V9)
  S-hexadecanoyl-L-cysteinyl-[protein] + H2O = L-cysteinyl-[protein] + hexadecanoate + H(+) [RHEA:19233]
Member: enoyl-CoA hydratase 2 (EC 4.2.1.119); (3R)-hydroxyacyl-CoA dehydrogenase (EC 1.1.1.n12); 3alpha,7alpha,12alpha-trihydroxy-5beta-cholest-24-enoyl-CoA hydratase (EC 4.2.1.107). Genes: ENSCATG00000030740.1 (A0A2K5LKQ0)
  a (3R)-3-hydroxyacyl-CoA = a (2E)-enoyl-CoA + H2O [RHEA:26526]
  a (3R)-3-hydroxyacyl-CoA + NAD(+) = a 3-oxoacyl-CoA + NADH + H(+) [RHEA:32711]
  (24R,25R)-3alpha,7alpha,12alpha,24-tetrahydroxy-5beta-cholestan-26-oyl-CoA = (24E)-3alpha,7alpha,12alpha-trihydroxy-5beta-cholest-24-en-26-oyl-CoA + H2O [RHEA:18933]
  (3R)-hydroxyhexadecanoyl-CoA + NAD(+) = 3-oxohexadecanoyl-CoA + NADH + H(+) [RHEA:40243]
  (24R,25R)-3alpha,7alpha,12alpha,24-tetrahydroxy-5beta-cholestan-26-oyl-CoA + NAD(+) = 3alpha,7alpha,12alpha-trihydroxy-24-oxo-5beta-cholestan-26-oyl-CoA + NADH + H(+) [RHEA:47088]
  (3R)-hydroxyhexadecanedioyl-CoA + NAD(+) = 3-oxohexadecanedioyl-CoA + NADH + H(+) [RHEA:40263]
  (3R)-hydroxyoctanoyl-CoA + NAD(+) = 3-oxooctanoyl-CoA + NADH + H(+) [RHEA:40191]
  (2E)-hexadecenedioyl-CoA + H2O = (3R)-hydroxyhexadecanedioyl-CoA [RHEA:40255]
  (3R)-3-hydroxydecanoyl-CoA + NAD(+) = 3-oxodecanoyl-CoA + NADH + H(+) [RHEA:45832]
  (3R)-hydroxyhexadecanoyl-CoA = (2E)-hexadecenoyl-CoA + H2O [RHEA:39159]
  (2E)-octenoyl-CoA + H2O = (3R)-hydroxyoctanoyl-CoA [RHEA:40187]
  (3R)-3-hydroxydecanoyl-CoA = (2E)-decenoyl-CoA + H2O [RHEA:45992]
Member: enoyl-CoA hydratase 2 (EC 4.2.1.119); (3R)-hydroxyacyl-CoA dehydrogenase (EC 1.1.1.n12); 3alpha,7alpha,12alpha-trihydroxy-5beta-cholest-24-enoyl-CoA hydratase (EC 4.2.1.107). Genes: ENSCATG00000030740.1 (A0A2K5LKT2)
  a (3R)-3-hydroxyacyl-CoA = a (2E)-enoyl-CoA + H2O [RHEA:26526]
  a (3R)-3-hydroxyacyl-CoA + NAD(+) = a 3-oxoacyl-CoA + NADH + H(+) [RHEA:32711]
  (3R)-hydroxyoctanoyl-CoA + NAD(+) = 3-oxooctanoyl-CoA + NADH + H(+) [RHEA:40191]
  (3R)-3-hydroxydecanoyl-CoA + NAD(+) = 3-oxodecanoyl-CoA + NADH + H(+) [RHEA:45832]
  (3R)-hydroxyhexadecanedioyl-CoA + NAD(+) = 3-oxohexadecanedioyl-CoA + NADH + H(+) [RHEA:40263]
  (2E)-hexadecenedioyl-CoA + H2O = (3R)-hydroxyhexadecanedioyl-CoA [RHEA:40255]
  (2E)-octenoyl-CoA + H2O = (3R)-hydroxyoctanoyl-CoA [RHEA:40187]
  (3R)-hydroxyhexadecanoyl-CoA = (2E)-hexadecenoyl-CoA + H2O [RHEA:39159]
  (24R,25R)-3alpha,7alpha,12alpha,24-tetrahydroxy-5beta-cholestan-26-oyl-CoA = (24E)-3alpha,7alpha,12alpha-trihydroxy-5beta-cholest-24-en-26-oyl-CoA + H2O [RHEA:18933]
  (24R,25R)-3alpha,7alpha,12alpha,24-tetrahydroxy-5beta-cholestan-26-oyl-CoA + NAD(+) = 3alpha,7alpha,12alpha-trihydroxy-24-oxo-5beta-cholestan-26-oyl-CoA + NADH + H(+) [RHEA:47088]
  (3R)-3-hydroxydecanoyl-CoA = (2E)-decenoyl-CoA + H2O [RHEA:45992]
  (3R)-hydroxyhexadecanoyl-CoA + NAD(+) = 3-oxohexadecanoyl-CoA + NADH + H(+) [RHEA:40243]
Member: enoyl-CoA hydratase 2 (EC 4.2.1.119); (3R)-hydroxyacyl-CoA dehydrogenase (EC 1.1.1.n12); 3alpha,7alpha,12alpha-trihydroxy-5beta-cholest-24-enoyl-CoA hydratase (EC 4.2.1.107). Genes: ENSCATG00000030740.1 (A0A2K5LKR3)
  a (3R)-3-hydroxyacyl-CoA = a (2E)-enoyl-CoA + H2O [RHEA:26526]
  a (3R)-3-hydroxyacyl-CoA + NAD(+) = a 3-oxoacyl-CoA + NADH + H(+) [RHEA:32711]
  (24R,25R)-3alpha,7alpha,12alpha,24-tetrahydroxy-5beta-cholestan-26-oyl-CoA + NAD(+) = 3alpha,7alpha,12alpha-trihydroxy-24-oxo-5beta-cholestan-26-oyl-CoA + NADH + H(+) [RHEA:47088]
  (3R)-hydroxyhexadecanedioyl-CoA + NAD(+) = 3-oxohexadecanedioyl-CoA + NADH + H(+) [RHEA:40263]
  (24R,25R)-3alpha,7alpha,12alpha,24-tetrahydroxy-5beta-cholestan-26-oyl-CoA = (24E)-3alpha,7alpha,12alpha-trihydroxy-5beta-cholest-24-en-26-oyl-CoA + H2O [RHEA:18933]
  (3R)-hydroxyoctanoyl-CoA + NAD(+) = 3-oxooctanoyl-CoA + NADH + H(+) [RHEA:40191]
  (2E)-hexadecenedioyl-CoA + H2O = (3R)-hydroxyhexadecanedioyl-CoA [RHEA:40255]
  (3R)-3-hydroxydecanoyl-CoA = (2E)-decenoyl-CoA + H2O [RHEA:45992]
  (3R)-hydroxyhexadecanoyl-CoA + NAD(+) = 3-oxohexadecanoyl-CoA + NADH + H(+) [RHEA:40243]
  (2E)-octenoyl-CoA + H2O = (3R)-hydroxyoctanoyl-CoA [RHEA:40187]
  (3R)-3-hydroxydecanoyl-CoA + NAD(+) = 3-oxodecanoyl-CoA + NADH + H(+) [RHEA:45832]
  (3R)-hydroxyhexadecanoyl-CoA = (2E)-hexadecenoyl-CoA + H2O [RHEA:39159]
Member. Genes: ENSCATG00000039668.1 (A0A2K5N7D1)
  4,8-dimethylnonanoyl-CoA + (R)-carnitine = O-4,8-dimethylnonanoyl-(R)-carnitine + CoA [RHEA:44860]
Member. Genes: ENSCATG00000036032.1 (A0A2K5MIP5)
  (3E,5Z)-octadienoyl-CoA = (2E,4E)-octadienoyl-CoA [RHEA:45244]
  (3E,5Z,8Z,11Z,14Z)-eicosapentaenoyl-CoA = (2E,4E,8Z,11Z,14Z)-eicosapentaenoyl-CoA [RHEA:45224]
